A KEGG organism pathway
Organism: Exiguobacterium acetylicum (Prokaryotes > Bacteria > Bacilli > Exiguobacterium)
Projected from a reference pathway through KEGG orthologs, so not all of it need apply to this organism.

[Reactions]
  L-Selenocysteine => L-Alanine + Hydrogen selenide. L-Selenocysteine + Reduced acceptor <=> Hydrogen selenide + L-Alanine + Acceptor (R03599, EC 4.4.1.16). Catalysed by cysteine desulfurase / selenocysteine lyase: KKI46_12810.
  L-Selenocystathionine => Selenohomocysteine. L-Selenocystathionine + H2O <=> Selenohomocysteine + Ammonia + Pyruvate (R04941, EC 4.4.1.13). Catalysed by cysteine-S-conjugate beta-lyase: KKI46_09805.
  L-Selenomethionine => Selenomethionyl-tRNA(Met). ATP + L-Selenomethionine + tRNA(Met) <=> AMP + Diphosphate + Selenomethionyl-tRNA(Met) (R04773, EC 6.1.1.10). Catalysed by methionyl-tRNA synthetase: metG (KKI46_00285).
  Selenite => Hydrogen selenide. Hydrogen selenide + 3 NADP+ + 3 H2O <=> Selenite + 3 NADPH + 5 H+ (R03596, EC 1.8.1.9). Catalysed by thioredoxin reductase (NADPH): trxB (KKI46_13165).
  Methylselenic acid => Methaneselenol. 2 NADPH + 2 H+ + Methylselenic acid <=> 2 NADP+ + 2 H2O + Methaneselenol (R09372, EC 1.8.1.9). Catalysed by thioredoxin reductase (NADPH): trxB.

This pathway is Selenocompound metabolism - Exiguobacterium acetylicum.
KEGG pathway eace00450
Class: Metabolism > Metabolism of other amino acids
